L-valine biosynthesis

Organism: Zea mays CML228
Source: MaizeGDB_E2P2_CML228 E2P2 pathway table (computationally predicted pathway/genome database)

Steps:
1. H+ + 2 pyruvate => (S)-2-acetolactate + CO2 (EC 2.2.1.6; ACETOLACTSYN-RXN)
   enzyme: acetolactate synthase, encoded by Zm00022ab113910, Zm00022ab182780, Zm00022ab186370, Zm00022ab245370, Zm00022ab250280
2. (S)-2-acetolactate + NADPH + H+ => (2R)-2,3-dihydroxy-3-methylbutanoate + NADP+ (EC 1.1.1.86; ACETOLACTREDUCTOISOM-RXN)
   enzyme: ketol-acid reductoisomerase (NADP(+)), encoded by Zm00022ab156340, Zm00022ab159710, Zm00022ab211210, Zm00022ab269600, Zm00022ab349910
3. (2R)-2,3-dihydroxy-3-methylbutanoate => 3-methyl-2-oxobutanoate + H2O (EC 4.2.1.9; DIHYDROXYISOVALDEHYDRAT-RXN)
   enzyme: dihydroxy-acid dehydratase, encoded by Zm00022ab039590, Zm00022ab177750
4. L-glutamate + 3-methyl-2-oxobutanoate <=> L-valine + 2-oxoglutarate (EC 2.6.1.42; BRANCHED-CHAINAMINOTRANSFERVAL-RXN)
   enzyme: branched-chain-amino-acid transaminase, encoded by Zm00022ab009560, Zm00022ab017360, Zm00022ab022610, Zm00022ab074690, Zm00022ab409900

Genes (17): Zm00022ab113910, Zm00022ab182780, Zm00022ab186370, Zm00022ab245370, Zm00022ab250280, Zm00022ab156340, Zm00022ab159710, Zm00022ab211210, Zm00022ab269600, Zm00022ab349910, Zm00022ab039590, Zm00022ab177750, Zm00022ab009560, Zm00022ab017360, Zm00022ab022610, Zm00022ab074690, Zm00022ab409900

Identifier: VALSYN-PWY
Pathway class: L-valine Biosynthesis
Linked pathways: 3-methyl-2-oxobutanoate -> phosphopantothenate biosynthesis I -> L-alanine biosynthesis I -> L-leucine biosynthesis
Evidence in the reference record: experimental

Summary (from the reference record of this pathway):
All three branched-chain amino acids, leucine, isoleucine and valine, are essential amino acids, which human and animals must obtain from their diet. The biosynthesis pathways in plants are largely inferred from microbial pathways. Valine and leucine are both derived from pyruvate. Their biosynthesis shares the same initial steps. On the other hand, isoleucine is derived from threonine. However, the isoleucine biosynthesis pathway is almost parallel to valine biosynthesis, except for its first step which involves a threonine deaminase. These two pathways share four common enzymes, each enzyme has dual substrate specificity. Many steps in the branched-chain amino acid biosynthesis pathways are commercially significant targets for herbicides. They include threonine deaminase, acetolactate synthase, and ketol-acid reductoisomerase. This pathway occurs in plastids.
